MapMan bin: Protein modification > glycosylation > N-linked glycosylation > dolichol-phosphate-linked oligosaccharide precursor assembly > alpha-1,2 glucosyltransferase (ALG10)
Species: Arabidopsis thaliana
Database: MapMan bin assignment (PLAZA 5.0)
Identifier: 18.1.1.4.11
Parent bin: Protein modification > glycosylation > N-linked glycosylation > dolichol-phosphate-linked oligosaccharide precursor assembly

Genes assigned to this bin (1):
- ALG10 (DIE2/ALG10 family)
